Cagra.0434s0049 targets
Capsella grandiflora, PlantRegMap

Method: promoter motif matches that lie in conserved elements or pass the FunTFBS conservation filter

Targets with a functional binding site (FunTFBS) (29):
Cagra.0084s0084, Cagra.0430s0026, Cagra.0430s0027, Cagra.0430s0035, Cagra.0799s0079, Cagra.0897s0070, Cagra.0906s0026, Cagra.1013s0035, Cagra.10221s0012, Cagra.1131s0001, Cagra.1225s0044, Cagra.1225s0045, Cagra.1226s0097, Cagra.1597s0010, Cagra.1671s0257, Cagra.1671s0357, Cagra.1912s0005, Cagra.1981s0004, Cagra.2314s0006, Cagra.3262s0016, Cagra.3501s0080, Cagra.3501s0081, Cagra.3706s0052, Cagra.3782s0014, Cagra.3782s0015,
Cagra.5017s0010, Cagra.6677s0006, Cagra.7662s0001, Cagra.8559s0002

Targets with a motif in a conserved element (151):
Cagra.0001s0026, Cagra.0007s0017, Cagra.0026s0008, Cagra.0050s0109, Cagra.0062s0020, Cagra.0084s0057, Cagra.0090s0001, Cagra.0096s0007, Cagra.0096s0022, Cagra.0096s0026, Cagra.0133s0053, Cagra.0133s0124, Cagra.0147s0050, Cagra.0157s0014, Cagra.0248s0132, Cagra.0248s0133, Cagra.0316s0070, Cagra.0427s0008, Cagra.0444s0005, Cagra.0483s0067, Cagra.0487s0010, Cagra.0534s0028, Cagra.0534s0029, Cagra.0551s0020, Cagra.0562s0039,
Cagra.0567s0026, Cagra.0568s0103, Cagra.0570s0021, Cagra.0578s0063, Cagra.0596s0020, Cagra.0612s0107, Cagra.0664s0037, Cagra.0664s0064, Cagra.0664s0066, Cagra.0686s0007, Cagra.0698s0024, Cagra.0701s0017, Cagra.0706s0009, Cagra.0751s0007, Cagra.0753s0028, Cagra.0769s0019, Cagra.0769s0020, Cagra.0812s0011, Cagra.0844s0031, Cagra.0876s0034, Cagra.0891s0007, Cagra.0897s0036, Cagra.0897s0062, Cagra.0914s0015, Cagra.0926s0095,
Cagra.0943s0010, Cagra.0959s0001, Cagra.0959s0007, Cagra.0959s0008, Cagra.10427s0025, Cagra.1043s0019, Cagra.10726s0006, Cagra.1085s0065, Cagra.1131s0020, Cagra.1150s0017, Cagra.1150s0036, Cagra.1216s0014, Cagra.1225s0126, Cagra.1226s0019, Cagra.12562s0002, Cagra.12686s0002, Cagra.12686s0003, Cagra.12978s0001, Cagra.1360s0006, Cagra.1361s0005, Cagra.14571s0004, Cagra.15036s0031, Cagra.1508s0157, Cagra.1618s0014, Cagra.1642s0099,
Cagra.1671s0026, Cagra.1671s0177, Cagra.1671s0369, Cagra.1671s0389, Cagra.1681s0061, Cagra.1725s0132, Cagra.1777s0011, Cagra.1822s0069, Cagra.18315s0009, Cagra.1961s0094, Cagra.1981s0031, Cagra.1981s0032, Cagra.1981s0033, Cagra.2007s0013, Cagra.2007s0055, Cagra.20893s0005, Cagra.2098s0028, Cagra.21102s0001, Cagra.2238s0028, Cagra.2238s0096, Cagra.2240s0054, Cagra.2281s0034, Cagra.2350s0082, Cagra.2369s0003, Cagra.2428s0003,
Cagra.2471s0053, Cagra.2515s0054, Cagra.2516s0016, Cagra.2552s0003, Cagra.2654s0002, Cagra.2675s0002, Cagra.2692s0018, Cagra.2848s0021, Cagra.2961s0011, Cagra.3356s0091, Cagra.3467s0049, Cagra.3514s0005, Cagra.3517s0050, Cagra.4031s0056, Cagra.4093s0033, Cagra.4137s0031, Cagra.4205s0019, Cagra.4318s0003, Cagra.4354s0008, Cagra.4395s0106, Cagra.4396s0066, Cagra.4415s0003, Cagra.4686s0009, Cagra.4686s0013, Cagra.4845s0006,
Cagra.5018s0003, Cagra.5131s0007, Cagra.5249s0003, Cagra.5249s0004, Cagra.5650s0006, Cagra.6034s0001, Cagra.6034s0002, Cagra.6160s0005, Cagra.6160s0007, Cagra.6170s0012, Cagra.6263s0004, Cagra.6400s0002, Cagra.6624s0037, Cagra.6943s0002, Cagra.7035s0002, Cagra.7053s0014, Cagra.7053s0020, Cagra.7127s0004, Cagra.7526s0020, Cagra.7623s0006, Cagra.8005s0009, Cagra.8287s0002, Cagra.8967s0002, Cagra.9063s0002, Cagra.9217s0012,
Cagra.9490s0019
